A KEGG organism pathway
Organism: Thiorhodovibrio frisius (Prokaryotes > Bacteria > other Gammaproteobacteria > Thiorhodovibrio)
The steps and any description are KEGG's general ones. This genome's genes are matched to them by orthology.
Only part of this genome's gene assignments is listed here.

Interactions and regulation (reference wiring, genes placed by orthology)
* Key: -> activation, -| inhibition, => induced expression, =| repressed expression, --- binding, -+- dissociation, ..> indirect effect, -/- lost interaction, ... state change.
* frzE_1 group (frzE_1, cheA_1, cheA_2, cheA_3) -> cheY_2 group (cheY_2, frzE_2, cheY_3, cheY_4); cheB_1 group (cheB_1, cheB_2, cheB1, cheB_3, cheR_2, cheR_3, luxQ_5, cheR_4, cheR_8); cheV_1/cheV_2 (phosphorylation)
* cheB_1 group -> tsr_1/mcp4_3/trg_3 (demethylation, inhibition)
* tsr_1/mcp4_3/trg_3 -> the complex of cheW_1 group (cheW_1, cheW_2, cheW_3, cheW_4, cheW_5) + frzE_1 group
* cheY_2 group ..> the complex of fliN + fliM + fliG
* the complex of fliN + fliM + fliG ..> the complex of pomA + motB
* cheD -> tsr_1/mcp4_3/trg_3
* cheR_1 group (cheR_1, cheR_5, cheR_6, cheR_7, cheR_2, cheR_3, luxQ_5, cheR_4, cheR_8) -> tsr_1/mcp4_3/trg_3 (methylation, inhibition)
* fliN -| cheY_2 group (dephosphorylation)

Genes
* cheR_1 (Thiofri_01164): chemotaxis protein methyltransferase CheR [K00575; EC 2.1.1.80]
* cheR_5 (Thiofri_03505): chemotaxis protein methyltransferase CheR [K00575; EC 2.1.1.80]
* cheR_6 (Thiofri_04682): chemotaxis protein methyltransferase CheR [K00575; EC 2.1.1.80]
* cheR_7 (Thiofri_04709): chemotaxis protein methyltransferase CheR [K00575; EC 2.1.1.80]
* fliG (Thiofri_04465): flagellar motor switch protein FliG [K02410]
* fliM (Thiofri_04658): flagellar motor switch protein FliM [K02416]
* fliN (Thiofri_04659): flagellar motor switch protein FliN [K02417]
* pomA (Thiofri_04378): chemotaxis protein MotA [K02556]
* motB (Thiofri_04377): chemotaxis protein MotB [K02557]
* tsr_1 (Thiofri_00430): Serine chemoreceptor protein [K03406]
* mcp4_3 (Thiofri_03036): Methyl-accepting chemotaxis protein 4 [K03406]
* trg_3 (Thiofri_04711): Ribose and galactose chemoreceptor protein [K03406]
* frzE_1 (Thiofri_01165): two-component system, chemotaxis family, sensor kinase CheA [K03407; EC 2.7.13.3]
* cheA_1 (Thiofri_03503): two-component system, chemotaxis family, sensor kinase CheA [K03407; EC 2.7.13.3]
* cheA_2 (Thiofri_04671): two-component system, chemotaxis family, sensor kinase CheA [K03407; EC 2.7.13.3]
* cheA_3 (Thiofri_04712): two-component system, chemotaxis family, sensor kinase CheA [K03407; EC 2.7.13.3]
* cheW_1 (Thiofri_00431): purine-binding chemotaxis protein CheW [K03408]
* cheW_2 (Thiofri_01167): purine-binding chemotaxis protein CheW [K03408]
* cheW_3 (Thiofri_03508): purine-binding chemotaxis protein CheW [K03408]
* cheW_4 (Thiofri_04673): purine-binding chemotaxis protein CheW [K03408]
* cheW_5 (Thiofri_04710): purine-binding chemotaxis protein CheW [K03408]
* cheD (Thiofri_04708): chemotaxis protein CheD [K03411; EC 3.5.1.44]
* cheB_1 (Thiofri_01163): two-component system, chemotaxis family, protein-glutamate methylesterase/glutaminase [K03412; EC 3.1.1.61, 3.5.1.44]
* cheB_2 (Thiofri_03507): two-component system, chemotaxis family, protein-glutamate methylesterase/glutaminase [K03412; EC 3.1.1.61, 3.5.1.44]
* cheB1 (Thiofri_04672): two-component system, chemotaxis family, protein-glutamate methylesterase/glutaminase [K03412; EC 3.1.1.61, 3.5.1.44]
* cheB_3 (Thiofri_04707): two-component system, chemotaxis family, protein-glutamate methylesterase/glutaminase [K03412; EC 3.1.1.61, 3.5.1.44]
* cheY_2 (Thiofri_03501): two-component system, chemotaxis family, chemotaxis protein CheY [K03413]
* frzE_2 (Thiofri_03504): two-component system, chemotaxis family, chemotaxis protein CheY [K03413]
* cheY_3 (Thiofri_04669): two-component system, chemotaxis family, chemotaxis protein CheY [K03413]
* cheY_4 (Thiofri_04714): two-component system, chemotaxis family, chemotaxis protein CheY [K03413]
* cheV_1 (Thiofri_04551): two-component system, chemotaxis family, chemotaxis protein CheV [K03415]
* cheV_2 (Thiofri_04681): two-component system, chemotaxis family, chemotaxis protein CheV [K03415]
* cheR_2 (Thiofri_01501): two-component system, chemotaxis family, CheB/CheR fusion protein [K13924; EC 2.1.1.80, 3.1.1.61]
* cheR_3 (Thiofri_02011): two-component system, chemotaxis family, CheB/CheR fusion protein [K13924; EC 2.1.1.80, 3.1.1.61]
* luxQ_5 (Thiofri_02384): two-component system, chemotaxis family, CheB/CheR fusion protein [K13924; EC 2.1.1.80, 3.1.1.61]
* cheR_4 (Thiofri_02645): two-component system, chemotaxis family, CheB/CheR fusion protein [K13924; EC 2.1.1.80, 3.1.1.61]
* cheR_8 (Thiofri_04797): two-component system, chemotaxis family, CheB/CheR fusion protein [K13924; EC 2.1.1.80, 3.1.1.61]

Name of this pathway: Bacterial chemotaxis - Thiorhodovibrio frisius
KEGG pathway tfri02030
Class: Cellular Processes > Cell motility
